Gallimonas_merdigallinarum_corn_gapFilled_adapted (ParkinsonLab/Chicken_microbiome): TCA cycle VIII (Chlamydia)
Organism: Candidatus Gallimonas merdigallinarum
7 reactions and 1 gene.

1. L-Aspartate:2-oxoglutarate aminotransferase (rxn00260_c0), EC 2.6.1.1
   2-Oxoglutarate + L-Aspartate <-> L-Glutamate + Oxaloacetate  (cytosol)
   Genes: k141_598_653_1840

2. L-Phenylalanine:2-oxoglutarate aminotransferase (rxn00493_c0), EC 2.6.1.1, 2.6.1.57, 2.6.1.27
   2-Oxoglutarate + L-Phenylalanine <-> L-Glutamate + Phenylpyruvate  (cytosol)
   Genes: k141_598_653_1840

3. L-Tyrosine:2-oxoglutarate aminotransferase (rxn00527_c0), EC 2.6.1.1
   2-Oxoglutarate + L-Tyrosine <-> L-Glutamate + p-hydroxyphenylpyruvate  (cytosol)
   Genes: k141_598_653_1840

4. L-Cysteine:2-oxoglutarate aminotransferase (rxn00647_c0), EC 2.6.1.1
   2-Oxoglutarate + L-Cysteine <-> L-Glutamate + Mercaptopyruvate  (cytosol)
   Genes: k141_598_653_1840

5. L-Cysteate:2-oxoglutarate aminotransferase (rxn01757_c0), EC 2.6.1.1
   2-Oxoglutarate + L-Cysteate <-> L-Glutamate + 3-Sulfopyruvate  (cytosol)
   Genes: k141_598_653_1840

6. 3-Sulfino-L-alanine:2-oxoglutarate aminotransferase (rxn01906_c0), EC 2.6.1.1
   2-Oxoglutarate + 3-Sulfinoalanine <-> L-Glutamate + 3-Sulfinopyruvate  (cytosol)
   Genes: k141_598_653_1840

7. L-erythro-4-Hydroxyglutamate:2-oxoglutarate aminotransferase (rxn15507_c0), EC 2.6.1.1
   2-Oxoglutarate + (2S,4R)-2-amino-4-hydroxypentanedioate <-> L-Glutamate + (2R)-2-hydroxy-4-oxopentanedioate  (cytosol)
   Genes: k141_598_653_1840